Organism: Shewanella mangrovi. Proteins placed by automatic annotation (unreviewed entries).

Sub-pathway: 3-deoxy-D-manno-octulosonate from D-ribulose 5-phosphate
Step 2 of 3: 3-deoxy-8-phosphooctulonate synthase (EC 2.5.1.55). Genes: kdsA (HR45_16405, A0A094LMR4)
  D-arabinose 5-phosphate + phosphoenolpyruvate + H2O = 3-deoxy-alpha-D-manno-2-octulosonate-8-phosphate + phosphate [RHEA:14053]

Pathway: 3-deoxy-D-manno-octulosonate biosynthesis (carbohydrate biosynthesis) in Shewanella mangrovi.
